Predicted complex LIMA1-LYSMD3-OR7A17-RNF183
Organism: Homo sapiens
Complex Portal accession: CPX-12157

Components:
OR7A17 (Olfactory receptor 7A17, UniProt O14581)
LYSMD3 (LysM and putative peptidoglycan-binding domain-containing protein 3, UniProt Q7Z3D4)
RNF183 (E3 ubiquitin-protein ligase RNF183, UniProt Q96D59)
LIMA1 (LIM domain and actin-binding protein 1, UniProt Q9UHB6)

hu.MAP: huMAP3_11813.1
Evidence: machine learning method evidence used in automatic assertion (ECO:0008004)